Membrane bioenergetics in Spirillospora albida NRRL B 3350
Subsystem of EMBL GEMs Spirillospora albida NRRL B 3350, a genome-scale metabolic model of Spirillospora albida NRRL B 3350. It holds 4 reactions and 6 genes.
The model file names no subsystems; reactions are grouped by the subsystem or pathway that their identifiers have in BiGG, VMH, KEGG or MetaCyc, so a group may be only a fragment of its pathway.

reaction | equation | compartment | EC | gene rule | PMID
FMNRy: FMN reductase  NADPH dependent | FMN + H+ + NADPH => NADP+ + Flavin mononucleotide reduced | cytosol | - | - | -
CYTB_B2: Menaquinol oxidase  71 protons | 2 H+ [cytosol] + 0.5 O2 [cytosol] + Menaquinol 7 [cytosol] => H2O [cytosol] + 2 H+ [extracellular space] + Menaquinone 7 [cytosol] | several | - | WP_030169171.1 and WP_030175004.1 | -
NADH4: NADH dehydrogenase  Menaquinone 7  no proton | H+ + NADH + Menaquinone 7 => NAD+ + Menaquinol 7 | cytosol | - | WP_037558949.1 or WP_084219335.1 | -
NTR3B: Nitrate reductase | 2 H+ [cytosol] + Nitrate [cytosol] + Menaquinol 7 [cytosol] => H2O [cytosol] + Nitrite [cytosol] + 2 H+ [extracellular space] + Menaquinone 7 [cytosol] | several | - | WP_030167904.1 and WP_084219430.1 | -